A KEGG organism pathway
Organism: Sphingobacterium thalpophilum (Prokaryotes > Bacteria > Bacteroidota > Sphingobacterium)
Derived from the reference map by orthology, which does not show that the pathway is active here.

Reactions:
Benzoyl phosphate => Benzoate. Benzoyl phosphate + H2O <=> Benzoate + Orthophosphate (R01421, EC 3.6.1.7). Catalysed by acylphosphatase: acyP (NCTC11429_01114).
Phenol => 4-Hydroxybenzoate. 4-Hydroxybenzoate <=> Phenol + CO2 (R01238, EC 4.1.1.61). Catalysed by flavin prenyltransferase: NCTC11429_05032.

The pathway described above: Aminobenzoate degradation - Sphingobacterium thalpophilum
KEGG pathway stha00627
Class: Metabolism > Xenobiotics biodegradation and metabolism
